Amino acid metabolism > degradation > threonine > threonine dehydratase
Tripterygium wilfordii, MapMan bin assignment (PLAZA 5.0)

Identifier: 4.2.5.2
Parent bin: Amino acid metabolism > degradation > threonine

Genes assigned to this bin (2):
- TWI77G0360
- TWI53G0599
